Pathway: Chloroalkane and chloroalkene degradation - Brevibacillus ruminantium
KEGG pathway brum00625
Organism: Brevibacillus ruminantium (Prokaryotes > Bacteria > Bacilli > Brevibacillus)
Derived from the reference map by orthology, which does not show that the pathway is active here.
Class: Metabolism > Xenobiotics biodegradation and metabolism

[Reactions]
* Chloroacetaldehyde => Chloroacetic acid. Chloroacetaldehyde + NAD+ + H2O <=> Chloroacetic acid + NADH + H+ (R05286, EC 1.2.1.3). Catalysed by aldehyde dehydrogenase (NAD+): NDK47_04530.
* trans-3-Chloro-2-propene-1-ol => trans-3-Chloroallyl aldehyde. trans-3-Chloro-2-propene-1-ol + NAD+ <=> trans-3-Chloroallyl aldehyde + NADH + H+ (R05233, EC 1.1.1.1). Catalysed by S-(hydroxymethyl)glutathione dehydrogenase / alcohol dehydrogenase: NDK47_09390; alcohol dehydrogenase, propanol-preferring: adhP (NDK47_05050).
* trans-3-Chloroallyl aldehyde => trans-3-Chloroacrylic acid. trans-3-Chloroallyl aldehyde + H2O <=> trans-3-Chloroacrylic acid + 2 H+ (R05237, EC 1.2.1.3). Catalysed by aldehyde dehydrogenase (NAD+): NDK47_04530.
* cis-3-Chloro-2-propene-1-ol => cis-3-Chloroallyl aldehyde. cis-3-Chloro-2-propene-1-ol + NAD+ <=> cis-3-Chloroallyl aldehyde + NADH + H+ (R05234, EC 1.1.1.1). Catalysed by S-(hydroxymethyl)glutathione dehydrogenase / alcohol dehydrogenase: NDK47_09390; alcohol dehydrogenase, propanol-preferring: adhP.
* cis-3-Chloroallyl aldehyde => cis-3-Chloroacrylic acid. cis-3-Chloroallyl aldehyde + H2O <=> cis-3-Chloroacrylic acid + 2 H+ (R05238, EC 1.2.1.3). Catalysed by aldehyde dehydrogenase (NAD+): NDK47_04530.
